A KEGG organism pathway
Organism: Seriola lalandi dorsalis (Yellowtail amberjack) (Eukaryotes > Animals > Fishes > other Teleostei)
The steps and any description are KEGG's general ones. This genome's genes are matched to them by orthology.

[Reaction sequence 1]
(1) 1-Phosphatidyl-D-myo-inositol => 1-Phosphatidyl-1D-myo-inositol 4-phosphate. ATP + 1-Phosphatidyl-D-myo-inositol <=> ADP + 1-Phosphatidyl-1D-myo-inositol 4-phosphate (R03361, EC 2.7.1.67). Catalysed by phosphatidylinositol 4-kinase A: pi4kab (111665970), pi4kaa (111666009); phosphatidylinositol 4-kinase type 2: pi4k2a (111659045), pi4k2b (111664619); phosphatidylinositol 4-kinase B: pi4kb (111644695), 111647351.
(2) 1-Phosphatidyl-1D-myo-inositol 4-phosphate => 1-Phosphatidyl-D-myo-inositol 4,5-bisphosphate. ATP + 1-Phosphatidyl-1D-myo-inositol 4-phosphate <=> ADP + 1-Phosphatidyl-D-myo-inositol 4,5-bisphosphate (R03469, EC 2.7.1.68). Catalysed by 1-phosphatidylinositol-4-phosphate 5-kinase: pip5k1ba (111650106), pip5k1ab (111650904), pip5k1ca (111653776), 111657570, 111658892, pip5k1bb (111660247); phosphatidylinositol-4-phosphate 5-kinase-like protein 1: 111647953, pip5kl1 (111648082).
(3) 1-Phosphatidyl-D-myo-inositol 4,5-bisphosphate => D-myo-Inositol 1,4,5-trisphosphate. 1-Phosphatidyl-D-myo-inositol 4,5-bisphosphate + H2O <=> D-myo-Inositol 1,4,5-trisphosphate + 1,2-Diacyl-sn-glycerol (R03435, EC 3.1.4.11). Catalysed by phosphatidylinositol phospholipase C, gamma-1: plcg1 (111668916), 111671648; phosphatidylinositol phospholipase C, delta: plcd1a (111656261), plcd3a (111658446), 111664349, 111666551, plcd4b (111667462), plcd4a (111670294); phosphatidylinositol phospholipase C, beta: 111644585, plcb2 (111652449), plcb3 (111653469), plcb1l (111672675), plcb4b (111672676); phosphatidylinositol phospholipase C, gamma-2: plcg2 (111647676); phosphatidylinositol phospholipase C, epsilon: plce1 (111669649); phosphatidylinositol phospholipase C, zeta: 111661640, 111668575; phosphatidylinositol phospholipase C, eta: plch2b (111658273), plch2a (111658824), plch1 (111673692).
(4) D-myo-Inositol 1,4,5-trisphosphate => 1D-myo-Inositol 1,3,4,5-tetrakisphosphate. ATP + D-myo-Inositol 1,4,5-trisphosphate <=> ADP + 1D-myo-Inositol 1,3,4,5-tetrakisphosphate (R03433, EC 2.7.1.127). Catalysed by 1D-myo-inositol-triphosphate 3-kinase: itpka (111644764), itpkca (111654053), itpkcb (111654112), itpkb (111672703).

[Reaction sequence 2]
(1) 1D-myo-Inositol 1,3,4,5-tetrakisphosphate => 1D-myo-Inositol 1,3,4-trisphosphate. 1D-myo-Inositol 1,3,4,5-tetrakisphosphate + H2O <=> 1D-myo-Inositol 1,3,4-trisphosphate + Orthophosphate (R03430, EC 3.1.3.56). Catalysed by inositol polyphosphate 5-phosphatase INPP5A: inpp5l (111645064), inpp5a (111669531); inositol polyphosphate 5-phosphatase INPP5J/K: inpp5ja (111655164), inpp5jb (111658239), inpp5kb (111666160), inpp5ka (111671294).
(2) 1D-myo-Inositol 1,3,4-trisphosphate => D-myo-Inositol 3,4-bisphosphate. 1D-myo-Inositol 1,3,4-trisphosphate + H2O <=> D-myo-Inositol 3,4-bisphosphate + Orthophosphate (R03427, EC 3.1.3.57). Catalysed by inositol polyphosphate 1-phosphatase: inpp1 (111667781).
(3) D-myo-Inositol 3,4-bisphosphate => 1D-myo-Inositol 3-phosphate. D-myo-Inositol 3,4-bisphosphate + H2O <=> 1D-myo-Inositol 3-phosphate + Orthophosphate (R04372, EC 3.1.3.66). Catalysed by inositol polyphosphate-4-phosphatase: inpp4b (111653596), inpp4aa (111654364), 111670347.
(4) 1D-myo-Inositol 3-phosphate => myo-Inositol. 1D-myo-Inositol 3-phosphate + H2O <=> myo-Inositol + Orthophosphate (R01187, EC 3.1.3.25). Catalysed by myo-inositol-1(or 4)-monophosphatase: 111657049, 111657055, 111673620, 111673670.

[Reaction sequence 3]
(1) 1D-myo-Inositol 1,3,4-trisphosphate => 1D-myo-Inositol 1,3,4,6-tetrakisphosphate. ATP + 1D-myo-Inositol 1,3,4-trisphosphate <=> ADP + 1D-myo-Inositol 1,3,4,6-tetrakisphosphate (R03429, EC 2.7.1.159). Catalysed by inositol-1,3,4-trisphosphate 5/6-kinase / inositol-tetrakisphosphate 1-kinase: 111654242, itpk1b (111659818).
(2) 1D-myo-Inositol 1,3,4,6-tetrakisphosphate => 1D-myo-Inositol 1,3,4,5,6-pentakisphosphate. ATP + 1D-myo-Inositol 1,3,4,6-tetrakisphosphate <=> ADP + 1D-myo-Inositol 1,3,4,5,6-pentakisphosphate (R03478, EC 2.7.1.140). Catalysed by inositol-polyphosphate multikinase: ipmkb (111664336).
(3) 1D-myo-Inositol 1,3,4,5,6-pentakisphosphate => Phytic acid. Phytic acid + ADP <=> 1D-myo-Inositol 1,3,4,5,6-pentakisphosphate + ATP (R05202, EC 2.7.1.158). Catalysed by inositol-pentakisphosphate 2-kinase: ippk (111662295).

[Further reactions]
1-Phosphatidyl-D-myo-inositol => Inositol 1-phosphate. 1-Phosphatidyl-D-myo-inositol + H2O <=> Inositol 1-phosphate + 1,2-Diacyl-sn-glycerol (R03332, EC 3.1.4.11, 4.6.1.13). Catalysed by phosphatidylinositol phospholipase C, gamma-1: plcg1, 111671648; 1-phosphatidylinositol phosphodiesterase: 111655664, 111657590; phosphatidylinositol phospholipase C, delta: plcd1a, plcd3a, 111664349, 111666551, plcd4b, plcd4a; phosphatidylinositol phospholipase C, beta: 111644585, plcb2, plcb3, plcb1l, plcb4b; phosphatidylinositol phospholipase C, gamma-2: plcg2; phosphatidylinositol phospholipase C, epsilon: plce1; phosphatidylinositol phospholipase C, zeta: 111661640, 111668575; phosphatidylinositol phospholipase C, eta: plch2b, plch2a, plch1.
Inositol 1-phosphate => myo-Inositol. Inositol 1-phosphate + H2O <=> myo-Inositol + Orthophosphate (R01185, EC 3.1.3.25). Catalysed by myo-inositol-1(or 4)-monophosphatase: 111657049, 111657055, 111673620, 111673670.
3-Oxopropanoate => Acetyl-CoA. 3-Oxopropanoate + CoA + NAD+ <=> Acetyl-CoA + CO2 + NADH + H+ (R00705, EC 1.2.1.18, 1.2.1.27). Catalysed by malonate-semialdehyde dehydrogenase (acetylating) / methylmalonate-semialdehyde dehydrogenase: aldh6a1 (111663163), 111672685.
3-Oxopropanoate => Acetyl-CoA. 3-Oxopropanoate + CoA + NADP+ <=> Acetyl-CoA + CO2 + NADPH + H+ (R00706, EC 1.2.1.18). Catalysed by malonate-semialdehyde dehydrogenase (acetylating) / methylmalonate-semialdehyde dehydrogenase: aldh6a1, 111672685.
Glycerone phosphate => D-Glyceraldehyde 3-phosphate. D-Glyceraldehyde 3-phosphate <=> Glycerone phosphate (R01015, EC 5.3.1.1). Catalysed by triosephosphate isomerase (TIM): tpi1a (111665705), tpi1b (111669921).
myo-Inositol => D-Glucuronate. myo-Inositol + Oxygen <=> D-Glucuronate + H2O (R01184, EC 1.13.99.1). Catalysed by inositol oxygenase: miox (111653363).
myo-Inositol => 1-Phosphatidyl-D-myo-inositol. CDP-diacylglycerol + myo-Inositol <=> CMP + 1-Phosphatidyl-D-myo-inositol (R01802, EC 2.7.8.11). Catalysed by CDP-diacylglycerol--inositol 3-phosphatidyltransferase: cdipt (111653121).
1-Phosphatidyl-D-myo-inositol => 1-Phosphatidyl-1D-myo-inositol 3-phosphate. ATP + 1-Phosphatidyl-D-myo-inositol <=> ADP + 1-Phosphatidyl-1D-myo-inositol 3-phosphate (R03362, EC 2.7.1.137, 2.7.1.154). Catalysed by phosphatidylinositol 3-kinase: pik3c3 (111647201); phosphatidylinositol-4-phosphate 3-kinase: pik3c2a (111650372), pik3c2b (111656524), pik3c2g (111661662).
1-Phosphatidyl-1D-myo-inositol 3-phosphate => 1-Phosphatidyl-D-myo-inositol. 1-Phosphatidyl-1D-myo-inositol 3-phosphate + H2O <=> 1-Phosphatidyl-D-myo-inositol + Orthophosphate (R03363, EC 3.1.3.64, 3.1.3.67). Catalysed by myotubularin: mtm1 (111667990); phosphatidylinositol-3,4,5-trisphosphate 3-phosphatase and dual-specificity protein phosphatase PTEN: ptenb (111655103), ptena (111670050).
Phosphatidylinositol-3,4,5-trisphosphate => 1-Phosphatidyl-D-myo-inositol 4,5-bisphosphate. Phosphatidylinositol-3,4,5-trisphosphate + H2O <=> 1-Phosphatidyl-D-myo-inositol 4,5-bisphosphate + Orthophosphate (R04513, EC 3.1.3.67). Catalysed by phosphatidylinositol-3,4,5-trisphosphate 3-phosphatase and dual-specificity protein phosphatase PTEN: ptenb, ptena.
1-Phosphatidyl-D-myo-inositol 4,5-bisphosphate => 1-Phosphatidyl-1D-myo-inositol 4-phosphate. 1-Phosphatidyl-D-myo-inositol 4,5-bisphosphate + H2O <=> 1-Phosphatidyl-1D-myo-inositol 4-phosphate + Orthophosphate (R04404, EC 3.1.3.36). Catalysed by inositol polyphosphate 5-phosphatase INPP5B/F: ocrl (111648202), inpp5b (111651046); inositol polyphosphate 5-phosphatase INPP5E: 111648733, inpp5e (111663074); synaptojanin: synj1 (111652324).
1-Phosphatidyl-1D-myo-inositol 4-phosphate => 1-Phosphatidyl-1D-myo-inositol 3,4-bisphosphate. ATP + 1-Phosphatidyl-1D-myo-inositol 4-phosphate <=> ADP + 1-Phosphatidyl-1D-myo-inositol 3,4-bisphosphate (R05795, EC 2.7.1.154). Catalysed by phosphatidylinositol-4-phosphate 3-kinase: pik3c2a, pik3c2b, pik3c2g.
1-Phosphatidyl-1D-myo-inositol 3,4-bisphosphate => 1-Phosphatidyl-1D-myo-inositol 3-phosphate. 1-Phosphatidyl-1D-myo-inositol 3,4-bisphosphate + H2O <=> 1-Phosphatidyl-1D-myo-inositol 3-phosphate + Orthophosphate (R07299, EC 3.1.3.66). Catalysed by inositol polyphosphate-4-phosphatase: inpp4b, inpp4aa, 111670347.
1-Phosphatidyl-1D-myo-inositol 3-phosphate => 1-Phosphatidyl-1D-myo-inositol 3,5-bisphosphate. ATP + 1-Phosphatidyl-1D-myo-inositol 3-phosphate <=> ADP + 1-Phosphatidyl-1D-myo-inositol 3,5-bisphosphate (R05802, EC 2.7.1.150). Catalysed by 1-phosphatidylinositol-3-phosphate 5-kinase: pikfyve (111654079).
1-Phosphatidyl-1D-myo-inositol 3,5-bisphosphate => 1-Phosphatidyl-1D-myo-inositol 5-phosphate. 1-Phosphatidyl-1D-myo-inositol 3,5-bisphosphate + H2O <=> 1-Phosphatidyl-1D-myo-inositol 5-phosphate + Orthophosphate (R10928, EC 3.1.3.95). Catalysed by myotubularin: mtm1; myotubularin-related protein 1/2: mtmr2 (111654041), mtmr1a (111668001); myotubularin-related protein 3/4: mtmr3 (111647959), mtmr4 (111663884); myotubularin-related protein 6/7/8: mtmr7a (111646497), mtmr6 (111662926), mtmr7b (111673588); myotubularin-related protein 14: mtmr14 (111668632).
1-Phosphatidyl-1D-myo-inositol 5-phosphate => 1-Phosphatidyl-D-myo-inositol 4,5-bisphosphate. ATP + 1-Phosphatidyl-1D-myo-inositol 5-phosphate <=> ADP + 1-Phosphatidyl-D-myo-inositol 4,5-bisphosphate (R05803, EC 2.7.1.149). Catalysed by 1-phosphatidylinositol-5-phosphate 4-kinase: pip4k2b (111660406), pip4k2aa (111662888), 111667829, pip4k2ca (111673833).
1-Phosphatidyl-D-myo-inositol 4,5-bisphosphate => Phosphatidylinositol-3,4,5-trisphosphate. ATP + 1-Phosphatidyl-D-myo-inositol 4,5-bisphosphate <=> ADP + Phosphatidylinositol-3,4,5-trisphosphate (R04545, EC 2.7.1.153). Catalysed by phosphatidylinositol-4,5-bisphosphate 3-kinase catalytic subunit alpha/beta/delta: 111661265, pik3cb (111668884), pik3cd (111670636), 111671654, 111673607; phosphatidylinositol-4,5-bisphosphate 3-kinase catalytic subunit gamma: pik3cg (111657680), 111661891.
Phosphatidylinositol-3,4,5-trisphosphate => 1-Phosphatidyl-1D-myo-inositol 3,4-bisphosphate. Phosphatidylinositol-3,4,5-trisphosphate + H2O <=> 1-Phosphatidyl-1D-myo-inositol 3,4-bisphosphate + Orthophosphate (R09827, EC 3.1.3.36, 3.1.3.86). Catalysed by inositol polyphosphate 5-phosphatase INPP5B/F: ocrl, inpp5b; phosphatidylinositol-3,4,5-trisphosphate 5-phosphatase 1: inpp5d (111669582); phosphatidylinositol-3,4,5-trisphosphate 5-phosphatase 2: inppl1a (111655298), inppl1b (111666355); inositol polyphosphate 5-phosphatase INPP5E: 111648733, inpp5e; synaptojanin: synj1.
1-Phosphatidyl-1D-myo-inositol 3,5-bisphosphate => 1-Phosphatidyl-1D-myo-inositol 3-phosphate. 1-Phosphatidyl-1D-myo-inositol 3,5-bisphosphate + H2O <=> 1-Phosphatidyl-1D-myo-inositol 3-phosphate + Orthophosphate (R12124, EC 3.1.3.-). Catalysed by phosphatidylinositol 3,5-bisphosphate 5-phosphatase: fig4a (111650575).
1-Phosphatidyl-1D-myo-inositol 4-phosphate => 1-Phosphatidyl-D-myo-inositol. 1-Phosphatidyl-1D-myo-inositol 4-phosphate + H2O <=> 1-Phosphatidyl-D-myo-inositol + Orthophosphate (R11680, EC 3.1.3.-). Catalysed by phosphatidylinositol 4-phosphatase: 111652092; phosphatidylinositol 4-phosphatase: inpp5f (111669507).
D-myo-Inositol 1,4,5-trisphosphate => 1D-myo-Inositol 1,4-bisphosphate. D-myo-Inositol 1,4,5-trisphosphate + H2O <=> 1D-myo-Inositol 1,4-bisphosphate + Orthophosphate (R03394, EC 3.1.3.56). Catalysed by inositol polyphosphate 5-phosphatase INPP5A: inpp5l, inpp5a; inositol polyphosphate 5-phosphatase INPP5J/K: inpp5ja, inpp5jb, inpp5kb, inpp5ka.
1D-myo-Inositol 1,4-bisphosphate => myo-Inositol 4-phosphate. 1D-myo-Inositol 1,4-bisphosphate + H2O <=> myo-Inositol 4-phosphate + Orthophosphate (R03393, EC 3.1.3.57). Catalysed by inositol polyphosphate 1-phosphatase: inpp1.
myo-Inositol 4-phosphate => myo-Inositol. myo-Inositol 4-phosphate + H2O <=> myo-Inositol + Orthophosphate (R01186, EC 3.1.3.25). Catalysed by myo-inositol-1(or 4)-monophosphatase: 111657049, 111657055, 111673620, 111673670.
D-myo-Inositol 1,4,5-trisphosphate => 1D-myo-Inositol 1,4,5,6-tetrakisphosphate. ATP + D-myo-Inositol 1,4,5-trisphosphate <=> ADP + 1D-myo-Inositol 1,4,5,6-tetrakisphosphate (R05800, EC 2.7.1.151). Catalysed by inositol-polyphosphate multikinase: ipmkb.
1D-myo-Inositol 1,4,5,6-tetrakisphosphate => 1D-myo-Inositol 1,3,4,5,6-pentakisphosphate. ATP + 1D-myo-Inositol 1,4,5,6-tetrakisphosphate <=> ADP + 1D-myo-Inositol 1,3,4,5,6-pentakisphosphate (R05801, EC 2.7.1.151). Catalysed by inositol-polyphosphate multikinase: ipmkb.
1D-myo-Inositol 1,3,4,5-tetrakisphosphate => D-myo-Inositol 1,4,5-trisphosphate. 1D-myo-Inositol 1,3,4,5-tetrakisphosphate + H2O <=> D-myo-Inositol 1,4,5-trisphosphate + Orthophosphate (R03434, EC 3.1.3.62). Catalysed by multiple inositol-polyphosphate phosphatase / 2,3-bisphosphoglycerate 3-phosphatase: 111646461, 111650504, minpp1b (111655112), 111670039, minpp1a (111670083).
1D-myo-Inositol 1,3,4-trisphosphate => 1D-myo-Inositol 1,3,4,5-tetrakisphosphate. ATP + 1D-myo-Inositol 1,3,4-trisphosphate <=> ADP + 1D-myo-Inositol 1,3,4,5-tetrakisphosphate (R03428, EC 2.7.1.159). Catalysed by inositol-1,3,4-trisphosphate 5/6-kinase / inositol-tetrakisphosphate 1-kinase: 111654242, itpk1b.
Phytic acid => 1-Diphosinositol pentakisphosphate. ATP + Phytic acid <=> ADP + 1-Diphosinositol pentakisphosphate (R05799, EC 2.7.4.24). Catalysed by inositol-hexakisphosphate/diphosphoinositol-pentakisphosphate 1-kinase: 111650400, ppip5k1a (111656613).
1-Diphosinositol pentakisphosphate => 1D-myo-Inositol 1,5-bis(diphosphate) 2,3,4,6-tetrakisphosphate. ATP + 1-Diphosinositol pentakisphosphate <=> ADP + 1D-myo-Inositol 1,5-bis(diphosphate) 2,3,4,6-tetrakisphosphate (R10548, EC 2.7.4.21). Catalysed by inositol-hexakisphosphate 5-kinase: ip6k2b (111667764), ip6k1 (111668225), 111670961.
Phytic acid => 5-PP-InsP5. ATP + Phytic acid <=> ADP + 5-PP-InsP5 (R09087, EC 2.7.4.21). Catalysed by inositol-hexakisphosphate 5-kinase: ip6k2b, ip6k1, 111670961.
5-PP-InsP5 => 1D-myo-Inositol 1,5-bis(diphosphate) 2,3,4,6-tetrakisphosphate. ATP + 5-PP-InsP5 <=> ADP + 1D-myo-Inositol 1,5-bis(diphosphate) 2,3,4,6-tetrakisphosphate (R08964, EC 2.7.4.24). Catalysed by inositol-hexakisphosphate/diphosphoinositol-pentakisphosphate 1-kinase: 111650400, ppip5k1a.
D-myo-Inositol 1,3-bisphosphate => Inositol 1-phosphate. D-myo-Inositol 1,3-bisphosphate + H2O <=> Inositol 1-phosphate + Orthophosphate (R03330, EC 3.1.3.64). Catalysed by myotubularin: mtm1.
1D-myo-Inositol 3,4,5,6-tetrakisphosphate <=> 1D-myo-Inositol 1,3,4,5,6-pentakisphosphate. ATP + 1D-myo-Inositol 3,4,5,6-tetrakisphosphate <=> ADP + 1D-myo-Inositol 1,3,4,5,6-pentakisphosphate (R03479, EC 2.7.1.134). Catalysed by inositol-1,3,4-trisphosphate 5/6-kinase / inositol-tetrakisphosphate 1-kinase: 111654242, itpk1b.
D-Glucose 6-phosphate <=> 1D-myo-Inositol 3-phosphate (R07324, EC 5.5.1.4). Catalysed by myo-inositol-1-phosphate synthase: isyna1 (111670146).

This pathway is Inositol phosphate metabolism - Seriola lalandi dorsalis (Yellowtail amberjack).
KEGG pathway slal00562
Class: Metabolism > Carbohydrate metabolism

[Modules complete in this genome]
Inositol phosphate metabolism, PI=> PIP2 => Ins(1,4,5)P3 => Ins(1,3,4,5)P4 (M00130)
Inositol phosphate metabolism, Ins(1,3,4,5)P4 => Ins(1,3,4)P3 => myo-inositol (M00131)
Inositol phosphate metabolism, Ins(1,3,4)P3 => phytate (M00132)
